Pathway: kallikrein-kinin cascade pathway
Species: Rattus rattus
Database: Rat Genome Database Pathway Ontology annotations
Description: The kallikrein-kinin system (KKS) cascade generates several bioactive kinins with roles in vasodilation, release of inflammatory mediators and stimulation of sensory neurons. Kinins also play a role in the renal handling of sodium and water metabolism. In the latter case, the system parallels renin-angiotensin (RAS); the two systems can cross-talk.
Identifier: PW:0000526
Parent terms: is a signaling pathway pertinent to immunity; is a sensory system signaling pathway; is a peptide and protein metabolic pathway; part of cardiovascular system homeostasis pathway
Child terms with annotated genes: kinin signaling pathway (6)
Evidence codes: ISO sequence orthology

Genes annotated directly (12):
- Bdkrb1 (bradykinin receptor B1): ISO PMID:16177542
- Bdkrb2 (bradykinin receptor B2): ISO PMID:16177542
- Cpm (carboxypeptidase M): ISO PMID:16177542
- Cpn1 (carboxypeptidase N subunit 1): ISO PMID:16177542
- F12 (coagulation factor XII): ISO PMID:16177542
- Klkb1 (kallikrein B1): ISO PMID:16177542
- Kng1 (kininogen 1): ISO PMID:16177542
- Mme (membrane metalloendopeptidase): ISO PMID:16177542
- Serpina4 (serpin family A member 4): ISO PMID:16177542
- Serping1 (serpin family G member 1): ISO PMID:16177542
- Xpnpep1 (X-prolyl aminopeptidase 1): ISO PMID:16177542
- Xpnpep2 (X-prolyl aminopeptidase 2): ISO PMID:16177542

Further genes annotated to more specific terms (3):
Arrb1, Arrb2, Grk4
